# Arginine biosynthesis - Burkholderia pyrrocinia
KEGG pathway bpyr00220
Organism: Burkholderia pyrrocinia (Prokaryotes > Bacteria > Betaproteobacteria > Burkholderia)
Derived from the reference map by orthology, which does not show that the pathway is active here.
Class: Metabolism > Amino acid metabolism

Ornithine biosynthesis, glutamate => ornithine (module M00028, complete in this genome)
1. L-Glutamate => N-Acetyl-L-glutamate. Acetyl-CoA + L-Glutamate <=> CoA + N-Acetyl-L-glutamate (R00259, EC 2.3.1.1). Catalysed by amino-acid N-acetyltransferase: ABD05_20250; glutamate N-acetyltransferase / amino-acid N-acetyltransferase: argJ (ABD05_08445); amino-acid N-acetyltransferase: ABD05_00695.
2. N-Acetyl-L-glutamate => N-Acetyl-L-glutamate 5-phosphate. ATP + N-Acetyl-L-glutamate <=> ADP + N-Acetyl-L-glutamate 5-phosphate (R02649, EC 2.7.2.8). Catalysed by acetylglutamate kinase: ABD05_05530, ABD05_19050.
3. N-Acetyl-L-glutamate 5-phosphate => N-Acetyl-L-glutamate 5-semialdehyde. N-Acetyl-L-glutamate 5-semialdehyde + Orthophosphate + NADP+ <=> N-Acetyl-L-glutamate 5-phosphate + NADPH + H+ (R03443, EC 1.2.1.38). Catalysed by N-acetyl-gamma-glutamyl-phosphate reductase: ABD05_07185, ABD05_29935.
4. N-Acetyl-L-glutamate 5-semialdehyde => N-Acetylornithine. N-Acetylornithine + 2-Oxoglutarate <=> N-Acetyl-L-glutamate 5-semialdehyde + L-Glutamate (R02283, EC 2.6.1.11). Catalysed by acetylornithine/N-succinyldiaminopimelate aminotransferase: argD (ABD05_02505).
5. N-Acetylornithine => L-Ornithine. N-Acetylornithine + H2O <=> Acetate + L-Ornithine (R00669, EC 3.5.1.16). Catalysed by acetylornithine deacetylase: ABD05_15935, ABD05_31940. Alternatively: N-Acetylornithine + L-Glutamate <=> L-Ornithine + N-Acetyl-L-glutamate (R02282, EC 2.3.1.35). Catalysed by glutamate N-acetyltransferase / amino-acid N-acetyltransferase: argJ.

Arginine biosynthesis, ornithine => arginine (module M00844, complete in this genome)
1. Carbamoyl phosphate + L-Ornithine => L-Citrulline. Carbamoyl phosphate + L-Ornithine <=> Orthophosphate + L-Citrulline (R01398, EC 2.1.3.3). Catalysed by ornithine carbamoyltransferase: ABD05_02815.
2. L-Citrulline + L-Aspartate => N-(L-Arginino)succinate. ATP + L-Citrulline + L-Aspartate <=> AMP + Diphosphate + N-(L-Arginino)succinate (R01954, EC 6.3.4.5). Catalysed by argininosuccinate synthase: ABD05_18135.
3. N-(L-Arginino)succinate => L-Arginine + Fumarate. N-(L-Arginino)succinate <=> Fumarate + L-Arginine (R01086, EC 4.3.2.1). Catalysed by argininosuccinate lyase: ABD05_02185, ABD05_30710.

Ornithine-ammonia cycle (module M00978, partly present)
1. Ammonia => L-Glutamine. ATP + L-Glutamate + Ammonia <=> ADP + Orthophosphate + L-Glutamine (R00253, EC 6.3.1.2). Catalysed by glutamine synthetase: glnA (ABD05_00660), ABD05_00740, ABD05_05000, ABD05_25190.
2. L-Glutamine => Carbamoyl phosphate. 2 ATP + L-Glutamine + HCO3- + H2O <=> 2 ADP + Orthophosphate + L-Glutamate + Carbamoyl phosphate (R00575, EC 6.3.5.5). Catalysed by carbamoyl-phosphate synthase large subunit: carB (ABD05_12190); carbamoyl-phosphate synthase small subunit: ABD05_12180.
3. Carbamoyl phosphate => L-Citrulline. Reaction R01398 (ABD05_02815), as in step 1 of module M00844.
4. L-Citrulline => N-(L-Arginino)succinate. Reaction R01954 (ABD05_18135), as in step 2 of module M00844.
5. N-(L-Arginino)succinate => L-Arginine. Reaction R01086 (ABD05_02185, ABD05_30710), as in step 3 of module M00844.
6. L-Arginine => CO2 + Ammonia. Reaction R13308. No gene is listed for this step.

Further reactions
- N-Acetyl-L-citrulline => L-Citrulline. N-Acetyl-L-citrulline + H2O <=> Acetate + L-Citrulline (R09107, EC 3.5.1.16). Catalysed by acetylornithine deacetylase: ABD05_15935, ABD05_31940.
- L-Glutamate <=> Ammonia. L-Glutamate + NAD+ + H2O <=> 2-Oxoglutarate + Ammonia + NADH + H+ (R00243, EC 1.4.1.2, 1.4.1.3). Catalysed by glutamate dehydrogenase (NAD(P)+): ABD05_08915; glutamate dehydrogenase: ABD05_26525.
- L-Glutamate <=> Ammonia. L-Glutamate + NADP+ + H2O <=> 2-Oxoglutarate + Ammonia + NADPH + H+ (R00248, EC 1.4.1.3). Catalysed by glutamate dehydrogenase (NAD(P)+): ABD05_08915.
- L-Glutamine => Ammonia. L-Glutamine + H2O <=> L-Glutamate + Ammonia (R00256, EC 3.5.1.2, 6.3.5.5). Catalysed by glutaminase: ABD05_24575; carbamoyl-phosphate synthase large subunit: carB; carbamoyl-phosphate synthase small subunit: ABD05_12180.
- Urea <=> Urea-1-carboxylate. ATP + Urea + HCO3- <=> ADP + Orthophosphate + Urea-1-carboxylate (R00774, EC 6.3.4.6). Catalysed by urea/guanidine carboxylase: ABD05_32730.
- Urea-1-carboxylate => CO2. Urea-1-carboxylate + H2O <=> 2 CO2 + 2 Ammonia (R00005, EC 3.5.1.54). Catalysed by allophanate hydrolase: ABD05_32725.
- Urea => Ammonia + HCO3-. Urea + 2 H2O <=> HCO3- + 2 Ammonia (R13420, EC 3.5.1.5). Catalysed by urease subunit alpha: ureC (ABD05_10130); urease subunit beta: ureB (ABD05_10135); urease subunit gamma: ureA (ABD05_10140).
- 2-Oxoglutarate => L-Glutamate. L-Alanine + 2-Oxoglutarate <=> Pyruvate + L-Glutamate (R00258, EC 2.6.1.2). Catalysed by alanine-synthesizing transaminase: ABD05_15435.

Modules complete in this genome
- Ornithine biosynthesis, glutamate => ornithine (M00028)
- Arginine biosynthesis, ornithine => arginine (M00844)
